Organism: Ameiurus melas. Proteins placed by automatic annotation (unreviewed entries).

Other members. Genes: AMELA_G00212500 (A0A7J6A0P6), AMELA_G00231150 (A0A7J6A106), AMELA_G00086050 (A0A7J6AUQ6)

Pathway: glycerol degradation via glycerol kinase pathway (polyol metabolism) in Ameiurus melas.
